Organism: Rattus norvegicus (translated from human by orthology)

Regulation collected from pathway and interaction resources:
A6HND0 activates [this gene product] [HPRD, Wang; PMID 9129030]
F11 acts on [this gene product] [Cellinker; PMID 19286885]
F12 activates [this gene product] [Cellinker, Wang; PMID 19286885]
Thbs1 acts on [this gene product] [Cellinker; PMID 19286885]
Vwf activates [this gene product] [Cellinker, Wang; PMID 9268316]
E2f4 regulates transcription of [this gene product] [HTRIdb; PMID 17531812]
Transcription factors without a cited paper, each induces transcription of [this gene product]: Ets1 [PAZAR, TFactS, TRRD, DoRothEA confidence A]
Binding partners, no direction known: A6HG72 [HPRD, Wang; PMID 1730602]

Target: A6JRV1
Identifier: A6JRV1